Organism: Lactuca sativa
Source: MapMan bin assignment (PLAZA 5.0)

Channel (1):
Lsat_1_v5_gn_5_169481

Receptor GTPase (3):
Lsat_1_v5_gn_3_45921, Lsat_1_v5_gn_8_61381, Lsat_1_v5_gn_9_960

Receptor GTPase (2):
Lsat_1_v5_gn_8_10781, Lsat_1_v5_gn_1_69920

Preprotein receptor (1):
Lsat_1_v5_gn_8_301

Regulatory factor (3):
Lsat_1_v5_gn_1_30900, Lsat_1_v5_gn_4_86780, Lsat_1_v5_gn_4_86800

Regulatory kinase (2):
Lsat_1_v5_gn_5_131501, Lsat_1_v5_gn_6_21201

MapMan bin: Protein translocation > chloroplast > outer envelope TOC translocation system
Identifier: 23.1.2
Parent bin: Protein translocation > chloroplast
Child terms with annotated genes: Protein translocation > chloroplast > outer envelope TOC translocation system > translocation channel (Toc75-III) (1); Protein translocation > chloroplast > outer envelope TOC translocation system > receptor GTPase (Toc90/120/132/159) (3); Protein translocation > chloroplast > outer envelope TOC translocation system > receptor GTPase (Toc33/Toc34) (2); Protein translocation > chloroplast > outer envelope TOC translocation system > preprotein receptor (Toc64-III) (1); Protein translocation > chloroplast > outer envelope TOC translocation system > regulatory factor (Toc12) (3); Protein translocation > chloroplast > outer envelope TOC translocation system > regulatory kinase (KOG1) (2)
